# Protein homeostasis > ubiquitin-proteasome system > ubiquitin-fold protein conjugation > SUMO conjugation (sumoylation) > SUMO activating E1 heterodimer

Organism: Digitaria exilis
Source: MapMan bin assignment (PLAZA 5.0)

Protein homeostasis > ubiquitin-proteasome system > ubiquitin-fold protein conjugation > SUMO conjugation (sumoylation) > SUMO activating E1 heterodimer > small component SAE1 (4):
Dexi2A01G0034720 Dexi2B01G0033430 Dexi8A01G0010340 Dexi8B01G0009260

Protein homeostasis > ubiquitin-proteasome system > ubiquitin-fold protein conjugation > SUMO conjugation (sumoylation) > SUMO activating E1 heterodimer > large component SAE2 (2):
Dexi2A01G0031640, Dexi2B01G0030540

Identifier: 19.2.2.2.2
Parent bin: Protein homeostasis > ubiquitin-proteasome system > ubiquitin-fold protein conjugation > SUMO conjugation (sumoylation)
Child terms with annotated genes: Protein homeostasis > ubiquitin-proteasome system > ubiquitin-fold protein conjugation > SUMO conjugation (sumoylation) > SUMO activating E1 heterodimer > small component SAE1 (4); Protein homeostasis > ubiquitin-proteasome system > ubiquitin-fold protein conjugation > SUMO conjugation (sumoylation) > SUMO activating E1 heterodimer > large component SAE2 (2)
